Cell division > meiotic recombination > meiotic crossover > FIGL1-FLIP meiotic crossover regulator complex > ATPase component FIGL1
Glycine max, MapMan bin assignment (MapMan store resource 533)

Identifier: 13.3.5.5.1
Parent bin: Cell division > meiotic recombination > meiotic crossover > FIGL1-FLIP meiotic crossover regulator complex

Genes assigned to this bin (2):
- LOC100776024 (ATPase family AAA domain-containing protein FIGL1)
- LOC100789161 (ATPase family AAA domain-containing protein FIGL1)
